# Pyrimidine metabolism - Marinilactibacillus sp. 15R
KEGG pathway marr00240
Organism: Marinilactibacillus sp. 15R (Prokaryotes > Bacteria > Bacilli > Marinilactibacillus)
Derived from the reference map by orthology, which does not show that the pathway is active here.
Class: Metabolism > Nucleotide metabolism

De novo pyrimidine biosynthesis, glutamine (+ PRPP) => UMP (module M00051, partly present):
1. L-Glutamine => Carbamoyl phosphate. 2 ATP + L-Glutamine + HCO3- + H2O <=> 2 ADP + Orthophosphate + L-Glutamate + Carbamoyl phosphate (R00575, EC 6.3.5.5). Catalysed by carbamoyl-phosphate synthase large subunit: BKP56_08205; carbamoyl-phosphate synthase small subunit: BKP56_08200.
2. Carbamoyl phosphate => N-Carbamoyl-L-aspartate. Carbamoyl phosphate + L-Aspartate <=> Orthophosphate + N-Carbamoyl-L-aspartate (R01397, EC 2.1.3.2). Catalysed by aspartate carbamoyltransferase catalytic subunit: BKP56_08190.
3. N-Carbamoyl-L-aspartate <=> (S)-Dihydroorotate. (S)-Dihydroorotate + H2O <=> N-Carbamoyl-L-aspartate (R01993, EC 3.5.2.3). Catalysed by dihydroorotase: BKP56_08195.
4. (S)-Dihydroorotate <=> Orotate. (S)-Dihydroorotate + NAD+ <=> Orotate + H+ + NADH (R01869, EC 1.3.1.14). Catalysed by dihydroorotate dehydrogenase (NAD+) catalytic subunit: BKP56_08210.
5. Orotate + 5-Phospho-alpha-D-ribose 1-diphosphate <=> Orotidine 5'-phosphate. Orotidine 5'-phosphate + Diphosphate <=> Orotate + 5-Phospho-alpha-D-ribose 1-diphosphate (R01870, EC 2.4.2.10). Catalysed by orotate phosphoribosyltransferase: BKP56_08220.
6. Orotidine 5'-phosphate => UMP. Orotidine 5'-phosphate <=> UMP + CO2 (R00965, EC 4.1.1.23). Catalysed by orotidine-5'-phosphate decarboxylase: BKP56_08215.

Pyrimidine deoxyribonucleotide biosynthesis, UDP => dTTP (module M00938, partly present):
1. UDP => dUDP. dUDP + Thioredoxin disulfide + H2O <=> Thioredoxin + UDP (R02018, EC 1.17.4.1). Catalysed by ribonucleoside-diphosphate reductase alpha chain: BKP56_00330; ribonucleoside-diphosphate reductase beta chain: BKP56_00325.
2. dUDP <=> dUTP. Reaction R02331. No gene is listed for this step.
3. dUTP => dUMP. dUTP + H2O <=> dUMP + Diphosphate (R02100, EC 3.6.1.23). Catalysed by dUTP diphosphatase: BKP56_01990.
4. dUMP => dTMP. dUMP + 5,10-Methylenetetrahydrofolate <=> Dihydrofolate + dTMP (R02101, EC 2.1.1.45). Catalysed by thymidylate synthase: BKP56_09465.
5. dTMP => dTDP. ATP + dTMP <=> ADP + dTDP (R02094, EC 2.7.4.9). Catalysed by dTMP kinase: BKP56_00360.
6. dTDP <=> dTTP. Reaction R02093. No gene is listed for this step.

Pyrimidine ribonucleotide biosynthesis, UMP => UDP/UTP,CDP/CTP (module M00052, partly present):
1. UMP <=> UDP. ATP + UMP <=> ADP + UDP (R00158, EC 2.7.4.22). Catalysed by uridylate kinase: BKP56_08820.
2. UDP <=> UTP. Reaction R00156. No gene is listed for this step.
3. UTP => CTP. ATP + UTP + Ammonia <=> ADP + Orthophosphate + CTP (R00571, EC 6.3.4.2). Catalysed by CTP synthase: BKP56_04675. Alternatively: ATP + UTP + L-Glutamine + H2O <=> ADP + Orthophosphate + CTP + L-Glutamate (R00573, EC 6.3.4.2). Catalysed by CTP synthase: BKP56_04675.
4. CTP <=> CDP. Reaction R00570. No gene is listed for this step.

Further reactions:
* 3-Ureidopropionate => beta-Alanine. 3-Ureidopropionate + H2O <=> beta-Alanine + CO2 + Ammonia (R00905, EC 3.5.1.6). Catalysed by beta-ureidopropionase / N-carbamoyl-L-amino-acid hydrolase: BKP56_04880.
* (R)-3-Ureidoisobutyrate => (R)-3-Amino-2-methylpropanoate. (R)-3-Ureidoisobutyrate + H2O <=> (R)-3-Amino-2-methylpropanoate + CO2 + Ammonia (R04666, EC 3.5.1.6). Catalysed by beta-ureidopropionase / N-carbamoyl-L-amino-acid hydrolase: BKP56_04880.
* Uracil => UMP. UMP + Diphosphate <=> Uracil + 5-Phospho-alpha-D-ribose 1-diphosphate (R00966, EC 2.4.2.9). Catalysed by uracil phosphoribosyltransferase: BKP56_06195; pyrimidine operon attenuation protein / uracil phosphoribosyltransferase: BKP56_08185, BKP56_09850.
* Uridine => UMP. ATP + Uridine <=> ADP + UMP (R00964, EC 2.7.1.48). Catalysed by uridine kinase: BKP56_08035.
* Uridine => UMP. UTP + Uridine <=> UDP + UMP (R00967). Catalysed by uridine kinase: BKP56_08035.
* Uridine => UMP. GTP + Uridine <=> GDP + UMP (R00968, EC 2.7.1.48). Catalysed by uridine kinase: BKP56_08035.
* Uridine => UMP. ITP + Uridine <=> IDP + UMP (R00970). Catalysed by uridine kinase: BKP56_08035.
* Uridine <=> Uracil. Uridine + Orthophosphate <=> Uracil + alpha-D-Ribose 1-phosphate (R01876, EC 2.4.2.2). Catalysed by pyrimidine-nucleoside phosphorylase: deoA (BKP56_05340).
* Uridine => UMP. dGTP + Uridine <=> dGDP + UMP (R01880). Catalysed by uridine kinase: BKP56_08035.
* Uridine => UMP. dTTP + Uridine <=> dTDP + UMP (R02097). Catalysed by uridine kinase: BKP56_08035.
* Uridine => UMP. dCTP + Uridine <=> dCDP + UMP (R02327). Catalysed by uridine kinase: BKP56_08035.
* Uridine => UMP. dUTP + Uridine <=> dUDP + UMP (R02332). Catalysed by uridine kinase: BKP56_08035.
* dUMP => dUDP. ATP + dUMP <=> ADP + dUDP (R02098, EC 2.7.4.9). Catalysed by dTMP kinase: BKP56_00360.
* Deoxyuridine => dUMP. ATP + Deoxyuridine <=> ADP + dUMP (R02099, EC 2.7.1.21). Catalysed by thymidine kinase: BKP56_06175.
* Deoxyuridine <=> Uracil. Deoxyuridine + Orthophosphate <=> Uracil + 2-Deoxy-D-ribose 1-phosphate (R02484, EC 2.4.2.2). Catalysed by pyrimidine-nucleoside phosphorylase: deoA.
* Thymidine => dTMP. ATP + Thymidine <=> ADP + dTMP (R01567, EC 2.7.1.21). Catalysed by thymidine kinase: BKP56_06175.
* Thymidine <=> Thymine + 2-Deoxy-D-ribose 1-phosphate. Thymidine + Orthophosphate <=> Thymine + 2-Deoxy-D-ribose 1-phosphate (R01570, EC 2.4.2.2). Catalysed by pyrimidine-nucleoside phosphorylase: deoA.
* UTP => dUTP. UTP + Formate <=> dUTP + CO2 + H2O (R11635, EC 1.1.98.6). Catalysed by ribonucleoside-triphosphate reductase (formate): BKP56_00320.
* Cytosine <=> Cytidine. Cytidine + Orthophosphate <=> Cytosine + alpha-D-Ribose 1-phosphate (R02296, EC 2.4.2.2). Catalysed by pyrimidine-nucleoside phosphorylase: deoA.
* Cytidine => CMP. ATP + Cytidine <=> ADP + CMP (R00513, EC 2.7.1.48). Catalysed by uridine kinase: BKP56_08035.
* Cytidine => CMP. UTP + Cytidine <=> UDP + CMP (R00516). Catalysed by uridine kinase: BKP56_08035.
* CMP <=> CDP. ATP + CMP <=> ADP + CDP (R00512, EC 2.7.4.25). Catalysed by CMP/dCMP kinase: BKP56_08565.
* CDP => dCDP. dCDP + Thioredoxin disulfide + H2O <=> Thioredoxin + CDP (R02024, EC 1.17.4.1). Catalysed by ribonucleoside-diphosphate reductase alpha chain: BKP56_00330; ribonucleoside-diphosphate reductase beta chain: BKP56_00325.
* dCMP => dUMP. dCMP + H2O <=> dUMP + Ammonia (R01663, EC 3.5.4.12). Catalysed by dCMP deaminase: BKP56_08160.
* dCMP <=> dCDP. ATP + dCMP <=> ADP + dCDP (R01665, EC 2.7.4.25). Catalysed by CMP/dCMP kinase: BKP56_08565.
* Deoxycytidine => Deoxyuridine. Deoxycytidine + H2O <=> Deoxyuridine + Ammonia (R02485, EC 3.5.4.5). Catalysed by cytidine deaminase: BKP56_09970.
* Cytidine => CMP. GTP + Cytidine <=> GDP + CMP (R00517, EC 2.7.1.48). Catalysed by uridine kinase: BKP56_08035.
* Cytidine => CMP. dATP + Cytidine <=> dADP + CMP (R01548). Catalysed by uridine kinase: BKP56_08035.
* Cytidine => Uridine. Cytidine + H2O <=> Uridine + Ammonia (R01878, EC 3.5.4.5). Catalysed by cytidine deaminase: BKP56_09970.
* Cytidine => CMP. dGTP + Cytidine <=> dGDP + CMP (R02091). Catalysed by uridine kinase: BKP56_08035.
* Cytidine => CMP. dCTP + Cytidine <=> dCDP + CMP (R02371). Catalysed by uridine kinase: BKP56_08035.
* Cytidine => CMP. dUTP + Cytidine <=> dUDP + CMP (R02372). Catalysed by uridine kinase: BKP56_08035.
* CTP => dCTP. CTP + Formate <=> dCTP + CO2 + H2O (R11636, EC 1.1.98.6). Catalysed by ribonucleoside-triphosphate reductase (formate): BKP56_00320.
* 2',3'-Cyclic UMP => 3'-UMP. 2',3'-Cyclic UMP + H2O <=> 3'-UMP (R03538, EC 3.1.4.16). Catalysed by 2',3'-cyclic-nucleotide 2'-phosphodiesterase / 3'-nucleotidase: BKP56_06495; 2',3'-cyclic-nucleotide 2'-phosphodiesterase: BKP56_07305.
* 3'-UMP => Uridine. 3'-UMP + H2O <=> Uridine + Orthophosphate (R01877, EC 3.1.3.6). Catalysed by 2',3'-cyclic-nucleotide 2'-phosphodiesterase / 3'-nucleotidase: BKP56_06495.
* 2',3'-Cyclic CMP => 3'-CMP. 2',3'-Cyclic CMP + H2O <=> 3'-CMP (R03929, EC 3.1.4.16). Catalysed by 2',3'-cyclic-nucleotide 2'-phosphodiesterase / 3'-nucleotidase: BKP56_06495; 2',3'-cyclic-nucleotide 2'-phosphodiesterase: BKP56_07305.
* 3'-CMP => Cytidine. 3'-CMP + H2O <=> Cytidine + Orthophosphate (R02370, EC 3.1.3.6). Catalysed by 2',3'-cyclic-nucleotide 2'-phosphodiesterase / 3'-nucleotidase: BKP56_06495.
